ppGpp biosynthesis in Oribacterium sp. NK2B42
Subsystem of Oribacterium_sp._NK2B42_[OrispNK2B42_FD]-draft (thh32/MiMiC2), a genome-scale metabolic model of Oribacterium sp. NK2B42. It holds 3 reactions and 2 genes.

reaction | equation | compartment | EC | gene rule | PMID
ATP:GTP 3'-diphosphotransferase | ATP + GTP -> 2 H+ + AMP + Guanosine 5'-triphosphate,3'-diphosphate | cytosol | 2.7.6.5 | scaffold00012_72167_73771 | -
GDP diphosphokinase | ATP + GDP -> 2 H+ + AMP + Guanosine 3',5'-bis(diphosphate) | cytosol | 2.7.6.5 | scaffold00012_72167_73771 | -
guanosine-3',5'-bis(diphosphate) 3'-diphosphohydrolase | H2O + Guanosine 3',5'-bis(diphosphate) -> PPi + GDP | cytosol | 3.1.7.2 | scaffold00012_72152_74227 | -